Organism: Pontibacter qinzhouensis. Proteins placed by automatic annotation (unreviewed entries).

Sub-pathway: (S)-malate from fumarate
Step 1 of 1: fumarate hydratase (EC 4.2.1.2). Genes: fumC (FVR03_03775, A0A5C8KER0)
  (S)-malate = fumarate + H2O [RHEA:12460]

Sub-pathway: oxaloacetate from (S)-malate (quinone route)
Step 1 of 1: malate dehydrogenase (quinone) (EC 1.1.5.4). Genes: mqo (FVR03_14945, A0A5C8JLZ3)
  (S)-malate + a quinone = a quinol + oxaloacetate [RHEA:46012]

Sub-pathway: isocitrate from oxaloacetate
Step 1 of 2: citrate synthase (unknown stereospecificity) (EC 2.3.3.16); citrate (Si)-synthase (EC 2.3.3.1). Genes: FVR03_01735 (A0A5C8KE04)
  oxaloacetate + acetyl-CoA + H2O = citrate + CoA + H(+) [RHEA:16845]
Step 2 of 2: aconitate hydratase (EC 4.2.1.3). Genes: FVR03_07565 (A0A5C8KBV7)
  citrate = D-threo-isocitrate [RHEA:10336]

Sub-pathway: succinate from succinyl-CoA (ligase route)
Step 1 of 1: succinate--CoA ligase (ADP-forming) (EC 6.2.1.5); succinate--CoA ligase (GDP-forming) (EC 6.2.1.4). Genes: sucC (FVR03_14635, A0A5C8JLJ2), sucD (FVR03_03415, A0A5C8KEW8)
  succinate + ATP + CoA = succinyl-CoA + ADP + phosphate [RHEA:17661]
  GTP + succinate + CoA = succinyl-CoA + GDP + phosphate [RHEA:22120]

Pathway: tricarboxylic acid cycle (carbohydrate metabolism) in Pontibacter qinzhouensis.
